# Redox homeostasis > thiol-based redox regulation

Organism: Ananas comosus
Source: MapMan bin assignment (PLAZA 5.0)

Redox homeostasis > thiol-based redox regulation > thioredoxin reductase activities (10):
Aco015269, Aco019871, Aco021142, Aco023917, Aco029558, Aco030304, Aco031742, LOC109707933, LOC109711711, LOC109725798

Redox homeostasis > thiol-based redox regulation > peroxiredoxin activities (6):
LOC109709439, LOC109710191, LOC109717291, LOC109720325, LOC109726685, LOC109726879

Redox homeostasis > thiol-based redox regulation > thioredoxin activities (26):
Aco002082, LOC109713216, LOC109722319, Aco003192, LOC109711183, LOC109721159, Aco019829, Aco019083, LOC109715150, Aco006559, LOC109728277, LOC109720757, Aco007471, Aco009908, LOC109706919, Aco029479, LOC109712482, Aco029371, Aco017337, Aco006891, Aco017910, LOC109713523, Aco027411, LOC109723719, LOC109722608,
LOC109714736

Redox homeostasis > thiol-based redox regulation > methionine sulfoxide reductase activities (5):
Aco013516, Aco020550, LOC109709891, LOC109724397, LOC109727591

Identifier: 10.4
Parent bin: Redox homeostasis
Child terms with annotated genes: Redox homeostasis > thiol-based redox regulation > thioredoxin reductase activities (10); Redox homeostasis > thiol-based redox regulation > peroxiredoxin activities (6); Redox homeostasis > thiol-based redox regulation > thioredoxin activities (26); Redox homeostasis > thiol-based redox regulation > methionine sulfoxide reductase activities (5)
